A KEGG organism pathway
Organism: Solitalea canadensis (Prokaryotes > Bacteria > Bacteroidota > Solitalea)
Genes are placed on KEGG's reference pathway by orthology. The organism may not use every step.

## Reactions
  L-Methionine => S-Adenosyl-L-methionine. Orthophosphate + Diphosphate + S-Adenosyl-L-methionine <=> ATP + L-Methionine + H2O (R00177, EC 2.5.1.6). Catalysed by S-adenosylmethionine synthetase: Solca_3752.
  cis-beta-D-Glucosyl-2-hydroxycinnamate => cis-2-Hydroxycinnamate. cis-beta-D-Glucosyl-2-hydroxycinnamate + H2O <=> cis-2-Hydroxycinnamate + D-Glucose (R04998, EC 3.2.1.21). Catalysed by beta-glucosidase: Solca_0061, Solca_0062, Solca_0115, Solca_0308, Solca_0312, Solca_0314, Solca_1620, Solca_2759, Solca_3674, Solca_3675.

The pathway described above: Biosynthesis of various plant secondary metabolites - Solitalea canadensis
KEGG pathway scn00999
Class: Metabolism > Biosynthesis of other secondary metabolites
